Ribosome 50S subunit in Geminocystis herdmanii PCC 6308

Genome GCF_000332235.1 (Cyanobacteriota); 32 of 33 orthologous groups present.

- RplA, Ribosomal protein L1 (COG0081): SYN6308_RS04300 (WP_017293203.1, 236 aa)
- RplB, Ribosomal protein L2 (COG0090): SYN6308_RS21010 (WP_017296440.1, 280 aa)
- RplC, Ribosomal protein L3 (COG0087): SYN6308_RS21025 (WP_017296443.1, 227 aa)
- RplD, Ribosomal protein L4 (COG0088): SYN6308_RS21020 (WP_017296442.1, 212 aa)
- RplE, Ribosomal protein L5 (COG0094): SYN6308_RS20965 (WP_017296431.1, 180 aa)
- RplF, Ribosomal protein L6P/L9E (COG0097): SYN6308_RS20955 (WP_017296429.1, 179 aa)
- RplI, Ribosomal protein L9 (COG0359): SYN6308_RS19750 (WP_017296190.1, 152 aa)
- RplJ, Ribosomal protein L10 (COG0244): SYN6308_RS01140 (WP_026101848.1, 177 aa)
- RplK, Ribosomal protein L11 (COG0080): SYN6308_RS04295 (WP_017293202.1, 141 aa)
- RplL, Ribosomal protein L7/L12 (COG0222): SYN6308_RS01135 (WP_017292589.1, 127 aa)
- RplM, Ribosomal protein L13 (COG0102): SYN6308_RS20895 (WP_017296417.1, 151 aa)
- RplN, Ribosomal protein L14 (COG0093): SYN6308_RS20975 (WP_017296433.1, 122 aa)
- RplO, Ribosomal protein L15 (COG0200): SYN6308_RS20940 (WP_017296426.1, 157 aa)
- RplP, Ribosomal protein L16/L10AE (COG0197): SYN6308_RS20990 (WP_017296436.1, 138 aa)
- RplQ, Ribosomal protein L17 (COG0203): SYN6308_RS20905 (WP_017296419.1, 116 aa)
- RplR, Ribosomal protein L18 (COG0256): SYN6308_RS20950 (WP_017296428.1, 120 aa)
- RplS, Ribosomal protein L19 (COG0335): SYN6308_RS04275 (WP_026101917.1, 129 aa)
- RplT, Ribosomal protein L20 (COG0292): SYN6308_RS01070 (WP_017292576.1, 116 aa)
- RplU, Ribosomal protein L21 (COG0261): SYN6308_RS11200 (WP_017294533.1, 125 aa)
- RplV, Ribosomal protein L22 (COG0091): SYN6308_RS21000 (WP_017296438.1, 124 aa)
- RplW, Ribosomal protein L23 (COG0089): SYN6308_RS21015 (WP_017296441.1, 112 aa)
- RplX, Ribosomal protein L24 (COG0198): SYN6308_RS20970 (WP_017296432.1, 118 aa)
- RplY, Ribosomal protein L25 (general stress protein Ctc) (COG1825): SYN6308_RS16630 (WP_017295580.1, 187 aa)
- RpmA, Ribosomal protein L27 (COG0211): SYN6308_RS11205 (WP_017294534.1, 90 aa)
- RpmB, Ribosomal protein L28 (COG0227): SYN6308_RS06300 (WP_017293592.1, 80 aa)
- RpmC, Ribosomal protein L29 (COG0255): SYN6308_RS20985 (WP_017296435.1, 70 aa)
- RpmE, Ribosomal protein L31 (COG0254): SYN6308_RS20885 (WP_017296415.1, 78 aa)
- RpmF, Ribosomal protein L32 (COG0333): SYN6308_RS13525 (WP_017294985.1, 57 aa)
- RpmG, Ribosomal protein L33 (COG0267): SYN6308_RS06255 (WP_017293583.1, 64 aa)
- RpmH, Ribosomal protein L34 (COG0230): SYN6308_RS23930 (WP_066349386.1, 45 aa)
- RpmI, Ribosomal protein L35 (COG0291): SYN6308_RS01065 (WP_017292575.1, 66 aa)
- RpmJ, Ribosomal protein L36 (COG0257): SYN6308_RS24130 (WP_071590996.1, 37 aa)
Not found in this genome: RpmD (COG1841)
